S-adenosyl-L-methionine biosynthesis in Halalkalibacter krulwichiae

Class: Amino-acid biosynthesis. Proteins placed by automatic annotation (unreviewed entries).

Sub-pathway: S-adenosyl-L-methionine from L-methionine
Step 1 of 1: methionine adenosyltransferase (EC 2.5.1.6). Genes: metK (BkAM31D_19200, A0A1X9MLN0)
  L-methionine + ATP + H2O = S-adenosyl-L-methionine + phosphate + diphosphate [RHEA:21080]
